Olfml3
Organism: Mus musculus (translated from human by orthology)
Identifier: A0A0R4J086

Regulation collected from pathway and interaction resources:
- Ar (Androgen receptor) regulates transcription of Olfml3 [HTRIdb; PMID 20610535]
- Trim28 (Transcription intermediary factor 1-beta) regulates transcription of Olfml3 [PAZAR; PMID 17542650]
- Binding partners, no direction known: Ckmt2 [HPRD, SPIKE; PMID 16169070]; Fez1 [HPRD, SPIKE; PMID 16169070]; Hspb3 [HPRD, SPIKE; PMID 16169070]; Setdb1 [HPRD, SPIKE; PMID 16169070]